Organism: Rudanella paleaurantiibacter. Proteins placed by automatic annotation (unreviewed entries).

Sub-pathway: 5-aminolevulinate from L-glutamyl-tRNA(Glu)
Step 1 of 2: glutamyl-tRNA reductase (EC 1.2.1.70). Genes: hemA (F5984_08020, A0A7J5U371)
  (S)-4-amino-5-oxopentanoate + tRNA(Glu) + NADP(+) = L-glutamyl-tRNA(Glu) + NADPH + H(+) [RHEA:12344]
Step 2 of 2: glutamate-1-semialdehyde 2,1-aminomutase (EC 5.4.3.8). Genes: hemL (F5984_02200, A0A7J5U4L9)
  (S)-4-amino-5-oxopentanoate = 5-aminolevulinate [RHEA:14265]

Sub-pathway: coproporphyrinogen-III from 5-aminolevulinate
Step 1 of 4: porphobilinogen synthase (EC 4.2.1.24). Genes: hemB (F5984_03015, A0A7J5U5G4)
  2 5-aminolevulinate = porphobilinogen + 2 H2O + H(+) [RHEA:24064]
Step 4 of 4: uroporphyrinogen decarboxylase (EC 4.1.1.37). Genes: hemE (F5984_15695, A0A7J5TWW7)
  uroporphyrinogen III + 4 H(+) = coproporphyrinogen III + 4 CO2 [RHEA:19865]

Sub-pathway: protoporphyrinogen-IX from coproporphyrinogen-III (AdoMet route)
Step 1 of 1: coproporphyrinogen dehydrogenase (EC 1.3.98.3). Genes: hemN (F5984_03405, A0A7J5U5P1)
  coproporphyrinogen III + 2 S-adenosyl-L-methionine = protoporphyrinogen IX + 2 5'-deoxyadenosine + 2 L-methionine + 2 CO2 [RHEA:15425]

Pathway: protoporphyrin-IX biosynthesis (porphyrin-containing compound metabolism) in Rudanella paleaurantiibacter.
